Organism: Brevirhabdus pacifica. Proteins placed by automatic annotation (unreviewed entries).

Sub-pathway: S-adenosyl-L-methionine from L-methionine
Step 1 of 1: methionine adenosyltransferase (EC 2.5.1.6). Genes: metK (BV394_12540, A0A1U7DKN3)
  L-methionine + ATP + H2O = S-adenosyl-L-methionine + phosphate + diphosphate [RHEA:21080]

Pathway: S-adenosyl-L-methionine biosynthesis (amino-acid biosynthesis) in Brevirhabdus pacifica.
